A KEGG organism pathway
Organism: Corynebacterium zhongnanshanii (Prokaryotes > Bacteria > Actinomycetota > Corynebacterium)
Genes are placed on KEGG's reference pathway by orthology. The organism may not use every step.

Reaction sequence 1:
1. Acetyl-CoA + Oxaloacetate <=> Citrate. Citrate + CoA <=> Acetyl-CoA + H2O + Oxaloacetate (R00351, EC 2.3.3.1). Catalysed by citrate synthase: IAU67_02065.
2. Citrate <=> cis-Aconitate. Citrate <=> cis-Aconitate + H2O (R01325, EC 4.2.1.3). Catalysed by aconitate hydratase A / 2-methylisocitrate dehydratase: acnA (IAU67_04410).
3. cis-Aconitate <=> Isocitrate. Isocitrate <=> cis-Aconitate + H2O (R01900, EC 4.2.1.3). Catalysed by aconitate hydratase A / 2-methylisocitrate dehydratase: acnA.
4. Isocitrate => Glyoxylate. Isocitrate <=> Succinate + Glyoxylate (R00479, EC 4.1.3.1). Catalysed by isocitrate/methylisocitrate lyase: aceA (IAU67_09145).
5. Acetyl-CoA + Glyoxylate <=> (S)-Malate. (S)-Malate + CoA <=> Acetyl-CoA + H2O + Glyoxylate (R00472, EC 2.3.3.9). Catalysed by malate synthase: IAU67_09095, IAU67_09140.
6. (S)-Malate <=> Oxaloacetate. (S)-Malate + NAD+ <=> Oxaloacetate + NADH + H+ (R00342, EC 1.1.1.37). Catalysed by malate dehydrogenase: IAU67_02640.

Further reactions:
* Acetyl-CoA => Acetoacetyl-CoA. 2 Acetyl-CoA <=> CoA + Acetoacetyl-CoA (R00238, EC 2.3.1.9). Catalysed by acetyl-CoA C-acetyltransferase: IAU67_00815, IAU67_03735, IAU67_07075.
* Propanoyl-CoA => (S)-Methylmalonyl-CoA. ATP + Propanoyl-CoA + HCO3- <=> ADP + Orthophosphate + (S)-Methylmalonyl-CoA (R01859, EC 6.4.1.3). Catalysed by acetyl-CoA/propionyl-CoA/long-chain acyl-CoA carboxylase, biotin carboxylase, biotin carboxyl carrier protein: IAU67_07575; propionyl-CoA/long-chain acyl-CoA carboxylase carboxyl transferase subunit: IAU67_07550.
* Glycine => L-Serine. 5,10-Methylenetetrahydrofolate + Glycine + H2O <=> Tetrahydrofolate + L-Serine (R00945, EC 2.1.2.1). Catalysed by glycine hydroxymethyltransferase: IAU67_06590.
* Glycine => Ammonia. Glycine + Tetrahydrofolate + NAD+ <=> 5,10-Methylenetetrahydrofolate + Ammonia + CO2 + NADH + H+ (R01221, EC 1.4.1.27). Catalysed by glycine cleavage system P protein (glycine dehydrogenase): gcvP (IAU67_01135); dihydrolipoyl dehydrogenase: lpdA (IAU67_09180); glycine cleavage system T protein (aminomethyltransferase): gcvT (IAU67_01140); glycine cleavage system H protein: gcvH (IAU67_01145).
* 2-Oxoglutarate + Glyoxylate => 2-Hydroxy-3-oxoadipate. 2-Hydroxy-3-oxoadipate + CO2 <=> 2-Oxoglutarate + Glyoxylate (R00474, EC 2.2.1.5). Catalysed by multifunctional 2-oxoglutarate metabolism enzyme: IAU67_06210.
* L-Glutamate => L-Glutamine. ATP + L-Glutamate + Ammonia <=> ADP + Orthophosphate + L-Glutamine (R00253, EC 6.3.1.2). Catalysed by glutamine synthetase: glnA (IAU67_03065), glnA (IAU67_03160).
* N-Formylderivatives => Formate. Formamide + H2O <=> Formate + Ammonia (R00524, EC 3.5.1.49). Catalysed by formamidase: IAU67_06945.

The pathway described above: Glyoxylate and dicarboxylate metabolism - Corynebacterium zhongnanshanii
KEGG pathway czo00630
Class: Metabolism > Carbohydrate metabolism

Modules complete in this genome:
* Glyoxylate cycle (M00012)
* Glycine cleavage system (M00621)
